EMBL GEMs Marinobacter zhejiangensis CGMCC 1 7061: Murein Recycling
Organism: Marinobacter zhejiangensis CGMCC 1 7061
24 reactions and 18 genes.
The model file names no subsystems; reactions are grouped by the subsystem or pathway that their identifiers have in BiGG, VMH, KEGG or MetaCyc, so a group may be only a fragment of its pathway.

reaction | equation | compartment | EC | gene rule | PMID
Murein D,D-endopeptidase (murein3px4p) (periplasm) | H2O + Two disacharide linked murein units, tripeptide crosslinked tetrapeptide (A2pm->D-ala) (middle of chain) => Two linked disacharide tetrapeptide and tripeptide murein units (uncrosslinked, middle of chain) | periplasm | - | WP_092020118.1 or WP_092021086.1 | -
Murein lytic transglycosylase (murein4p3p) (periplasm) | Two linked disacharide tetrapeptide and tripeptide murein units (uncrosslinked, middle of chain) => N-Acetyl-D-glucosamine(anhydrous)N-Acetylmuramyl-tripeptide + N-Acetyl-D-glucosamine(anhydrous)N-Acetylmuramyl-tetrapeptide | periplasm | - | WP_092022390.1 or WP_092023192.1 or WP_092023970.1 or WP_092026425.1 | -
N-Acetyl-D-glucosamine(anhydrous)N-Acetylmuramyl-tripeptide amidase (periplasm) | N-Acetyl-D-glucosamine(anhydrous)N-Acetylmuramyl-tripeptide + H2O => L-alanine-D-glutamate-meso-2,6-diaminoheptanedioate + N-Acetyl-D-glucosamine(anhydrous)N-Acetylmuramic acid | periplasm | - | WP_092022828.1 | -
GlcNAc-anhMurNAc transport in via proton symport (periplasm) | N-Acetyl-D-glucosamine(anhydrous)N-Acetylmuramic acid [periplasm] + H+ [periplasm] => N-Acetyl-D-glucosamine(anhydrous)N-Acetylmuramic acid [cytosol] + H+ [cytosol] | several | - | WP_092023291.1 | -
N-Acetyl-D-glucosamine(anhydrous)N-Acetylmuramyl beta -1,4-N-acetylglucosaminidase | N-Acetyl-D-glucosamine(anhydrous)N-Acetylmuramic acid + H2O => N-Acetyl-D-glucosamine + 1,6-anhydrous-N-Acetylmuramate | cytosol | - | - | -
N-acetylglucosamine kinase | N-Acetyl-D-glucosamine + ATP => N-Acetyl-D-glucosamine 6-phosphate + ADP + H+ | cytosol | 2.7.1.59 | WP_092025656.1 | -
1,6-anhydrous-N-Acetylmuramate kinase | 1,6-anhydrous-N-Acetylmuramate + ATP + H2O => N-acetylmuramate 6-phosphate + ADP + H+ | cytosol | - | WP_092020855.1 | -
GlcNAc-anhMurNAc tripeptide transport in via proton symport (periplasm) | N-Acetyl-D-glucosamine(anhydrous)N-Acetylmuramyl-tripeptide [periplasm] + H+ [periplasm] => N-Acetyl-D-glucosamine(anhydrous)N-Acetylmuramyl-tripeptide [cytosol] + H+ [cytosol] | several | - | WP_092023291.1 | -
N-Acetyl-D-glucosamine(anhydrous)N-Acetylmuramyl-tripeptide amidase | N-Acetyl-D-glucosamine(anhydrous)N-Acetylmuramyl-tripeptide + H2O => L-alanine-D-glutamate-meso-2,6-diaminoheptanedioate + N-Acetyl-D-glucosamine(anhydrous)N-Acetylmuramic acid | cytosol | - | WP_092023412.1 | -
UDP-N-acetylmuramate:L-alanyl-gamma-D-glutamyl-meso-diaminopimelate ligase | L-alanine-D-glutamate-meso-2,6-diaminoheptanedioate + ATP + UDP-N-acetylmuramate => ADP + H+ + Phosphate + UDP-N-acetylmuramoyl-L-alanyl-D-gamma-glutamyl-meso-2,6-diaminopimelate | cytosol | - | WP_092026454.1 | -
N-Acetyl-D-glucosamine(anhydrous)N-Acetylmuramyl-tripeptide beta -1,4-N-acetylglucosaminidase | N-Acetyl-D-glucosamine(anhydrous)N-Acetylmuramyl-tripeptide + H2O => N-Acetyl-D-glucosamine + 1,6-anhydrous-N-Acetylmuramyl-tripeptide | cytosol | - | - | -
Anhydrous-N-Acetylmuramyl-tripeptide amidase | 1,6-anhydrous-N-Acetylmuramyl-tripeptide + H2O => L-alanine-D-glutamate-meso-2,6-diaminoheptanedioate + 1,6-anhydrous-N-Acetylmuramate | cytosol | - | WP_092023412.1 | -
N-Acetyl-D-glucosamine(anhydrous)N-Acetylmuramyl-tetrapeptide amidase (periplasm) | N-Acetyl-D-glucosamine(anhydrous)N-Acetylmuramyl-tetrapeptide + H2O => L-alanine-D-glutamate-meso-2,6-diaminoheptanedioate-D-alanine + N-Acetyl-D-glucosamine(anhydrous)N-Acetylmuramic acid | periplasm | - | WP_092022828.1 | -
GlcNAc-anhMurNAc tetrapeptide transport in via proton symport (periplasm) | N-Acetyl-D-glucosamine(anhydrous)N-Acetylmuramyl-tetrapeptide [periplasm] + H+ [periplasm] => N-Acetyl-D-glucosamine(anhydrous)N-Acetylmuramyl-tetrapeptide [cytosol] + H+ [cytosol] | several | - | WP_092023291.1 | -
N-Acetyl-D-glucosamine(anhydrous)N-Acetylmuramyl-tetrapeptide amidase | N-Acetyl-D-glucosamine(anhydrous)N-Acetylmuramyl-tetrapeptide + H2O => L-alanine-D-glutamate-meso-2,6-diaminoheptanedioate-D-alanine + N-Acetyl-D-glucosamine(anhydrous)N-Acetylmuramic acid | cytosol | - | WP_092023412.1 | -
UDP-N-acetylmuramate:L-alanyl-gamma-D-glutamyl-meso-diaminopimelate-D-alanine ligase | L-alanine-D-glutamate-meso-2,6-diaminoheptanedioate-D-alanine + ATP + UDP-N-acetylmuramate => ADP + H+ + Phosphate + UDP-N-acetylmuramoyl-L-alanyl-D-gamma-glutamyl-meso-2,6-diaminopimelate-D-alanine | cytosol | - | WP_092026454.1 | -
UDP-N-acetylmuramoyl-L-alanyl-D-gamma-glutamyl-meso-2,6-diaminopimelate-D-alanine L,D-carboxypeptidase | H2O + UDP-N-acetylmuramoyl-L-alanyl-D-gamma-glutamyl-meso-2,6-diaminopimelate-D-alanine => D-Alanine + UDP-N-acetylmuramoyl-L-alanyl-D-gamma-glutamyl-meso-2,6-diaminopimelate | cytosol | - | - | -
Murein D,D-endopeptidase (murein5px4p) (periplasm) | H2O + Two disacharide linked murein units, pentapeptide crosslinked tetrapeptide (A2pm->D-ala) (middle of chain) => Two linked disacharide pentapeptide and tetrapeptide murein units (uncrosslinked, middle of chain) | periplasm | - | WP_092020118.1 or WP_092021086.1 | -
Murein D,D-endopeptidase (murein4px4px4p) (periplasm) | H2O + Three disacharide linked murein units (tetrapeptide crosslinked tetrapeptide (A2pm->D-ala) & tetrapeptide corsslinked tetrapeptide (A2pm->D-ala)) (middle of chain) => Three disacharide linked murein units (tetrapeptide crosslinked tetrapeptide (A2pm->D-ala), one uncrosslinked tetrapaptide) (middle of chain) | periplasm | - | WP_092020118.1 or WP_092021086.1 | -
Murein lytic transglycosylase (murein4px4p4p) (periplasm) | Three disacharide linked murein units (tetrapeptide crosslinked tetrapeptide (A2pm->D-ala), one uncrosslinked tetrapaptide) (middle of chain) => N-Acetyl-D-glucosamine(anhydrous)N-Acetylmuramyl-tetrapeptide + Two disacharide linked murein units, tetrapeptide corsslinked tetrapeptide (A2pm->D-ala) (middle of chain) | periplasm | - | WP_092022390.1 or WP_092023192.1 or WP_092023970.1 or WP_092026425.1 | -
Murein D,D-endopeptidase (murein4px4p) (periplasm) | H2O + Two disacharide linked murein units, tetrapeptide corsslinked tetrapeptide (A2pm->D-ala) (middle of chain) => Two linked disacharide tetrapeptide murein units (uncrosslinked, middle of chain) | periplasm | - | WP_092020118.1 or WP_092021086.1 | -
Murein lytic transglycosylase (murein4p4p) (periplasm) | Two linked disacharide tetrapeptide murein units (uncrosslinked, middle of chain) => 2 N-Acetyl-D-glucosamine(anhydrous)N-Acetylmuramyl-tetrapeptide | periplasm | - | WP_092022390.1 or WP_092023192.1 or WP_092023970.1 or WP_092026425.1 | -
Murein L,D-endopeptidase (murein5px3p) (periplasm) | H2O + Two disacharide linked murein units, pentapeptide corsslinked tripeptide (A2pm->A2pm) (middle of chain) => Two linked disacharide pentapeptide and tripeptide murein units (uncrosslinked, middle of chain) | periplasm | - | WP_092020856.1 or WP_092021443.1 or WP_092021465.1 or WP_092023651.1 or WP_092026334.1 or WP_092026687.1 | -
Murein lytic transglycosylase (murein3p3p) (periplasm) | Two linked disacharide tripeptide murein units (uncrosslinked, middle of chain) => 2 N-Acetyl-D-glucosamine(anhydrous)N-Acetylmuramyl-tripeptide | periplasm | - | WP_092022390.1 or WP_092023192.1 or WP_092023970.1 or WP_092026425.1 | -